7,8-dihydroneopterin triphosphate biosynthesis in Victivallis vadensis

Class: Cofactor biosynthesis. Proteins placed by automatic annotation (unreviewed entries).

Sub-pathway: 7,8-dihydroneopterin triphosphate from GTP
Step 1 of 1: GTP cyclohydrolase I (EC 3.5.4.16). Genes: folE (C8D82_11830, A0A2U1AUJ4)
  GTP + H2O = 7,8-dihydroneopterin 3'-triphosphate + formate + H(+) [RHEA:17473]
